Pathway: Valine, leucine and isoleucine degradation - Euwallacea similis
KEGG pathway esim00280
Organism: Euwallacea similis (Eukaryotes > Animals > Insects > Coleoptera)
Derived from the reference map by orthology, which does not show that the pathway is active here.
Class: Metabolism > Amino acid metabolism

[Leucine degradation, leucine => acetoacetate + acetyl-CoA (module M00036, complete in this genome)]
(1) L-Leucine <=> 4-Methyl-2-oxopentanoate. L-Leucine + 2-Oxoglutarate <=> 4-Methyl-2-oxopentanoate + L-Glutamate (R01090, EC 2.6.1.42). Catalysed by branched-chain amino acid aminotransferase: Bcat (136412224).
(2) 4-Methyl-2-oxopentanoate + Enzyme N6-(lipoyl)lysine => [Dihydrolipoyllysine-residue (2-methylpropanoyl)transferase] S-(3-methylbutanoyl)dihydrolipoyllysine. 4-Methyl-2-oxopentanoate + Thiamin diphosphate <=> 3-Methyl-1-hydroxybutyl-ThPP + CO2 (R07601, EC 1.2.4.4). Catalysed by 2-oxoisovalerate dehydrogenase E1 component subunit alpha: BckdhA (136408271); 2-oxoisovalerate dehydrogenase E1 component subunit beta: BckdhB (136413834). Then: 3-Methyl-1-hydroxybutyl-ThPP + Enzyme N6-(lipoyl)lysine <=> [Dihydrolipoyllysine-residue (2-methylpropanoyl)transferase] S-(3-methylbutanoyl)dihydrolipoyllysine + Thiamin diphosphate (R07602, EC 1.2.4.4). Catalysed by 2-oxoisovalerate dehydrogenase E1 component subunit alpha: BckdhA; 2-oxoisovalerate dehydrogenase E1 component subunit beta: BckdhB.
(3) [Dihydrolipoyllysine-residue (2-methylpropanoyl)transferase] S-(3-methylbutanoyl)dihydrolipoyllysine => 3-Methylbutanoyl-CoA + Enzyme N6-(dihydrolipoyl)lysine. 3-Methylbutanoyl-CoA + Enzyme N6-(dihydrolipoyl)lysine <=> CoA + [Dihydrolipoyllysine-residue (2-methylpropanoyl)transferase] S-(3-methylbutanoyl)dihydrolipoyllysine (R04097, EC 2.3.1.168). Catalysed by 2-oxoisovalerate dehydrogenase E2 component (dihydrolipoyl transacylase): Dbct (136410598).
(4) Enzyme N6-(dihydrolipoyl)lysine => Enzyme N6-(lipoyl)lysine. Enzyme N6-(dihydrolipoyl)lysine + NAD+ <=> Enzyme N6-(lipoyl)lysine + NADH + H+ (R07618, EC 1.8.1.4). Catalysed by dihydrolipoyl dehydrogenase: 136412519, 136420079.
(5) From the product of step 3: 3-Methylbutanoyl-CoA => 3-Methylcrotonyl-CoA. 3-Methylbutanoyl-CoA + FAD <=> 3-Methylcrotonyl-CoA + FADH2 (R04095, EC 1.3.8.4, 1.3.8.7). Catalysed by acyl-CoA dehydrogenase: Mcad (136414517); isovaleryl-CoA dehydrogenase: 136419461.
(6) 3-Methylcrotonyl-CoA => 3-Methylglutaconyl-CoA. ATP + 3-Methylcrotonyl-CoA + HCO3- <=> ADP + Orthophosphate + 3-Methylglutaconyl-CoA (R04138, EC 6.4.1.4). Catalysed by 3-methylcrotonyl-CoA carboxylase alpha subunit: Mccc1 (136415727); 3-methylcrotonyl-CoA carboxylase beta subunit: Mccc2 (136414693).
(7) 3-Methylglutaconyl-CoA <=> (S)-3-Hydroxy-3-methylglutaryl-CoA. (S)-3-Hydroxy-3-methylglutaryl-CoA <=> 3-Methylglutaconyl-CoA + H2O (R02085, EC 4.2.1.18). Catalysed by methylglutaconyl-CoA hydratase: 136409677.
(8) (S)-3-Hydroxy-3-methylglutaryl-CoA => Acetoacetate. (S)-3-Hydroxy-3-methylglutaryl-CoA <=> Acetyl-CoA + Acetoacetate (R01360, EC 4.1.3.4). Catalysed by hydroxymethylglutaryl-CoA lyase: Hmgcl (136408410).

[Further reactions]
* Propanoyl-CoA => (S)-Methylmalonyl-CoA. ATP + Propanoyl-CoA + HCO3- <=> ADP + Orthophosphate + (S)-Methylmalonyl-CoA (R01859, EC 6.4.1.3). Catalysed by propionyl-CoA carboxylase alpha subunit: 136412534; propionyl-CoA carboxylase beta subunit: 136412432.
* 3-Methyl-2-oxobutanoic acid + Thiamin diphosphate => 2-Methyl-1-hydroxypropyl-ThPP. 3-Methyl-2-oxobutanoic acid + Thiamin diphosphate <=> 2-Methyl-1-hydroxypropyl-ThPP + CO2 (R07599, EC 1.2.4.4). Catalysed by 2-oxoisovalerate dehydrogenase E1 component subunit alpha: BckdhA; 2-oxoisovalerate dehydrogenase E1 component subunit beta: BckdhB.
* 2-Methyl-1-hydroxypropyl-ThPP + Enzyme N6-(lipoyl)lysine <=> [Dihydrolipoyllysine-residue (2-methylpropanoyl)transferase] S-(2-methylpropanoyl)dihydrolipoyllysine + Thiamin diphosphate (R07600, EC 1.2.4.4). Catalysed by 2-oxoisovalerate dehydrogenase E1 component subunit alpha: BckdhA; 2-oxoisovalerate dehydrogenase E1 component subunit beta: BckdhB.
* (S)-3-Methyl-2-oxopentanoic acid + Thiamin diphosphate => 2-Methyl-1-hydroxybutyl-ThPP. (S)-3-Methyl-2-oxopentanoic acid + Thiamin diphosphate <=> 2-Methyl-1-hydroxybutyl-ThPP + CO2 (R07603, EC 1.2.4.4). Catalysed by 2-oxoisovalerate dehydrogenase E1 component subunit alpha: BckdhA; 2-oxoisovalerate dehydrogenase E1 component subunit beta: BckdhB.
* Enzyme N6-(lipoyl)lysine + 2-Methyl-1-hydroxybutyl-ThPP => [Dihydrolipoyllysine-residue (2-methylpropanoyl)transferase] S-(2-methylbutanoyl)dihydrolipoyllysine + Thiamin diphosphate. 2-Methyl-1-hydroxybutyl-ThPP + Enzyme N6-(lipoyl)lysine <=> [Dihydrolipoyllysine-residue (2-methylpropanoyl)transferase] S-(2-methylbutanoyl)dihydrolipoyllysine + Thiamin diphosphate (R07604, EC 1.2.4.4). Catalysed by 2-oxoisovalerate dehydrogenase E1 component subunit alpha: BckdhA; 2-oxoisovalerate dehydrogenase E1 component subunit beta: BckdhB.
* [Dihydrolipoyllysine-residue (2-methylpropanoyl)transferase] S-(2-methylbutanoyl)dihydrolipoyllysine => (S)-2-Methylbutanoyl-CoA + Enzyme N6-(dihydrolipoyl)lysine. (S)-2-Methylbutanoyl-CoA + Enzyme N6-(dihydrolipoyl)lysine <=> CoA + [Dihydrolipoyllysine-residue (2-methylpropanoyl)transferase] S-(2-methylbutanoyl)dihydrolipoyllysine (R03174, EC 2.3.1.168). Catalysed by 2-oxoisovalerate dehydrogenase E2 component (dihydrolipoyl transacylase): Dbct.
* (S)-2-Methylbutanoyl-CoA => 2-Methylbut-2-enoyl-CoA. (S)-2-Methylbutanoyl-CoA + Acceptor <=> 2-Methylbut-2-enoyl-CoA + Reduced acceptor (R03172, EC 1.3.8.1, 1.3.8.5, 1.3.8.7). Catalysed by butyryl-CoA dehydrogenase: 136411745, Arc42 (136416366); acyl-CoA dehydrogenase: Mcad; short-chain 2-methylacyl-CoA dehydrogenase: 136414248.
* 2-Methylbut-2-enoyl-CoA => (2S,3S)-3-Hydroxy-2-methylbutanoyl-CoA. (2S,3S)-3-Hydroxy-2-methylbutanoyl-CoA <=> 2-Methylbut-2-enoyl-CoA + H2O (R04204, EC 4.2.1.17). Catalysed by enoyl-CoA hydratase: Echs1 (136411420); enoyl-CoA hydratase / long-chain 3-hydroxyacyl-CoA dehydrogenase: Mtpalpha (136420068).
* (2S,3S)-3-Hydroxy-2-methylbutanoyl-CoA <=> 2-Methylacetoacetyl-CoA. (2S,3S)-3-Hydroxy-2-methylbutanoyl-CoA + NAD+ <=> 2-Methylacetoacetyl-CoA + NADH + H+ (R04203, EC 1.1.1.178, 1.1.1.35). Catalysed by 3-hydroxyacyl-CoA dehydrogenase: 136412683; 3-hydroxyacyl-CoA dehydrogenase / 3-hydroxy-2-methylbutyryl-CoA dehydrogenase: 136411447, 136414845, 136415332.
* 2-Methylacetoacetyl-CoA => Propanoyl-CoA + Acetyl-CoA. Propanoyl-CoA + Acetyl-CoA <=> CoA + 2-Methylacetoacetyl-CoA (R00927, EC 2.3.1.16). Catalysed by acetyl-CoA acyltransferase 2: yip2 (136410867); acetyl-CoA acyltransferase: Mtpbeta (136411403).
* Acetyl-CoA <=> Acetoacetyl-CoA. 2 Acetyl-CoA <=> CoA + Acetoacetyl-CoA (R00238, EC 2.3.1.16, 2.3.1.9). Catalysed by acetyl-CoA C-acetyltransferase: Acat2 (136409374), Acat1 (136420173); acetyl-CoA acyltransferase 2: yip2; acetyl-CoA acyltransferase: Mtpbeta.
* Acetyl-CoA + Acetoacetyl-CoA => (S)-3-Hydroxy-3-methylglutaryl-CoA. (S)-3-Hydroxy-3-methylglutaryl-CoA + CoA <=> Acetyl-CoA + H2O + Acetoacetyl-CoA (R01978, EC 2.3.3.10). Catalysed by hydroxymethylglutaryl-CoA synthase: Hmgs (136410919).
* [Dihydrolipoyllysine-residue (2-methylpropanoyl)transferase] S-(2-methylpropanoyl)dihydrolipoyllysine => 2-Methylpropanoyl-CoA + Enzyme N6-(dihydrolipoyl)lysine. 2-Methylpropanoyl-CoA + Enzyme N6-(dihydrolipoyl)lysine <=> CoA + [Dihydrolipoyllysine-residue (2-methylpropanoyl)transferase] S-(2-methylpropanoyl)dihydrolipoyllysine (R02662, EC 2.3.1.168). Catalysed by 2-oxoisovalerate dehydrogenase E2 component (dihydrolipoyl transacylase): Dbct.
* 2-Methylpropanoyl-CoA => 2-Methylprop-2-enoyl-CoA. 2-Methylpropanoyl-CoA + Acceptor <=> 2-Methylprop-2-enoyl-CoA + Reduced acceptor (R02661, EC 1.3.8.1, 1.3.8.5, 1.3.8.7). Catalysed by butyryl-CoA dehydrogenase: 136411745, Arc42; acyl-CoA dehydrogenase: Mcad; short-chain 2-methylacyl-CoA dehydrogenase: 136414248.
* 2-Methylprop-2-enoyl-CoA => (S)-3-Hydroxyisobutyryl-CoA. 2-Methylprop-2-enoyl-CoA + H2O <=> (S)-3-Hydroxyisobutyryl-CoA (R04224, EC 4.2.1.17). Catalysed by enoyl-CoA hydratase: Echs1; enoyl-CoA hydratase / long-chain 3-hydroxyacyl-CoA dehydrogenase: Mtpalpha.
* (S)-3-Hydroxyisobutyryl-CoA => (S)-3-Hydroxyisobutyrate. (S)-3-Hydroxyisobutyryl-CoA + H2O <=> CoA + (S)-3-Hydroxyisobutyrate (R05064, EC 3.1.2.4). Catalysed by 3-hydroxyisobutyryl-CoA hydrolase: 136410444, Hibch (136417542).
* (S)-3-Hydroxyisobutyrate <=> (S)-Methylmalonate semialdehyde. (S)-3-Hydroxyisobutyrate + NAD+ <=> (S)-Methylmalonate semialdehyde + NADH + H+ (R05066, EC 1.1.1.31). Catalysed by 3-hydroxyisobutyrate/3-hydroxypropionate dehydrogenase: 136419902.
* (S)-Methylmalonate semialdehyde => Methylmalonate. (S)-Methylmalonate semialdehyde + NAD+ + H2O <=> Methylmalonate + NADH + H+ (R03869, EC 1.2.1.3). Catalysed by aldehyde dehydrogenase (NAD+): 136408824, 136412889, Aldh (136412909), 136414101, 136418304; aldehyde dehydrogenase family 7 member A1: Aldh7A1 (136413974).
* Methylmalonate => (R)-Methylmalonyl-CoA. Methylmalonate + CoA + ATP <=> (R)-Methylmalonyl-CoA + AMP + Diphosphate (R03383, EC 6.2.1.-). Catalysed by malonyl-CoA/methylmalonyl-CoA synthetase: Acsf3 (136418561).
* 3-Methylcrotonyl-CoA <=> 3-Hydroxyisovaleryl-CoA. 3-Hydroxyisovaleryl-CoA <=> 3-Methylcrotonyl-CoA + H2O (R04137, EC 4.2.1.17). Catalysed by enoyl-CoA hydratase: Echs1; enoyl-CoA hydratase / long-chain 3-hydroxyacyl-CoA dehydrogenase: Mtpalpha.
* Acetoacetate <=> Acetoacetyl-CoA. Succinyl-CoA + Acetoacetate <=> Succinate + Acetoacetyl-CoA (R00410, EC 2.8.3.5). Catalysed by 3-oxoacid CoA-transferase: SCOT (136413281).
* L-Valine <=> 3-Methyl-2-oxobutanoic acid. L-Valine + 2-Oxoglutarate <=> 3-Methyl-2-oxobutanoic acid + L-Glutamate (R01214, EC 2.6.1.42). Catalysed by branched-chain amino acid aminotransferase: Bcat.
* (R)-3-Amino-2-methylpropanoate <=> 2-Methyl-3-oxopropanoate. (R)-3-Amino-2-methylpropanoate + Pyruvate <=> 2-Methyl-3-oxopropanoate + L-Alanine (R02050, EC 2.6.1.40). Catalysed by alanine-glyoxylate transaminase / (R)-3-amino-2-methylpropionate-pyruvate transaminase: 136415712.
* 2-Methyl-3-oxopropanoate => Propanoyl-CoA. 2-Methyl-3-oxopropanoate + CoA + NAD+ <=> Propanoyl-CoA + CO2 + NADH + H+ (R00922, EC 1.2.1.27). Catalysed by malonate-semialdehyde dehydrogenase (acetylating) / methylmalonate-semialdehyde dehydrogenase: 136416233.
* L-Isoleucine <=> (S)-3-Methyl-2-oxopentanoic acid. L-Isoleucine + 2-Oxoglutarate <=> (S)-3-Methyl-2-oxopentanoic acid + L-Glutamate (R02199, EC 2.6.1.42). Catalysed by branched-chain amino acid aminotransferase: Bcat.
* L-3-Aminoisobutanoate <=> (S)-Methylmalonate semialdehyde. L-3-Aminoisobutanoate + 2-Oxoglutarate <=> (S)-Methylmalonate semialdehyde + L-Glutamate (R04188, EC 2.6.1.22). Catalysed by 4-aminobutyrate aminotransferase / (S)-3-amino-2-methylpropionate transaminase: 136410771, Gabat (136412593).

[Modules complete in this genome]
* Leucine degradation, leucine => acetoacetate + acetyl-CoA (M00036)
